Organism: Micrococcus luteus NCTC 2665. Proteins placed by automatic annotation (unreviewed entries).

Other members. Genes: Mlut_03990 (C5C8Z1)

Pathway: trehalose biosynthesis (glycan biosynthesis) in Micrococcus luteus NCTC 2665.
